Organism: Gallus gallus

Receptors in cell-cell communication lists:
1. LRP2: listed by ConnectomeDB2025; inferred from the human pair; PMID 9492085

Ligand: TG